Tp2g29070 targets
Thellungiella parvula, PlantRegMap

Method: promoter scan with the factor's binding motif, no further support

Genes with the motif in their promoter (379):
Tp1g00020, Tp1g00720, Tp1g02290, Tp1g02610, Tp1g04880, Tp1g05020, Tp1g05900, Tp1g06110, Tp1g06500, Tp1g07060, Tp1g07860, Tp1g08200, Tp1g08500, Tp1g09520, Tp1g09540, Tp1g10640, Tp1g12670, Tp1g13370, Tp1g14530, Tp1g14740, Tp1g15560, Tp1g15650, Tp1g15710, Tp1g15840, Tp1g15870,
Tp1g16010, Tp1g18690, Tp1g19110, Tp1g19500, Tp1g20610, Tp1g21390, Tp1g21500, Tp1g21870, Tp1g23680, Tp1g24010, Tp1g27580, Tp1g27970, Tp1g29420, Tp1g32700, Tp1g33070, Tp1g34400, Tp1g35400, Tp1g35940, Tp1g36210, Tp1g36800, Tp1g36900, Tp1g38100, Tp1g38410, Tp1g38710, Tp1g40090,
Tp1g40220, Tp1g40590, Tp1g41620, Tp1g41930, Tp2g00830, Tp2g00990, Tp2g01140, Tp2g03300, Tp2g03490, Tp2g03500, Tp2g04030, Tp2g04160, Tp2g04190, Tp2g05190, Tp2g07860, Tp2g08420, Tp2g08780, Tp2g09220, Tp2g09970, Tp2g09980, Tp2g10410, Tp2g10470, Tp2g10980, Tp2g12680, Tp2g13920,
Tp2g14070, Tp2g14340, Tp2g16450, Tp2g17870, Tp2g18700, Tp2g20100, Tp2g20350, Tp2g20780, Tp2g20820, Tp2g22060, Tp2g22360, Tp2g23370, Tp2g23380, Tp2g24270, Tp2g24300, Tp2g24730, Tp2g25270, Tp2g27700, Tp2g28130, Tp2g28280, Tp3g01090, Tp3g03520, Tp3g03730, Tp3g03770, Tp3g05300,
Tp3g05670, Tp3g06050, Tp3g06110, Tp3g06710, Tp3g08000, Tp3g08060, Tp3g08070, Tp3g08160, Tp3g08170, Tp3g11470, Tp3g11840, Tp3g13100, Tp3g13330, Tp3g14110, Tp3g14390, Tp3g14430, Tp3g15490, Tp3g16540, Tp3g17500, Tp3g18560, Tp3g19050, Tp3g19360, Tp3g19420, Tp3g20090, Tp3g20990,
Tp3g21530, Tp3g22160, Tp3g22550, Tp3g22710, Tp3g26180, Tp3g27660, Tp3g29870, Tp3g29960, Tp3g30090, Tp3g30100, Tp3g30210, Tp3g30580, Tp3g30620, Tp3g30670, Tp3g30680, Tp3g30790, Tp3g30870, Tp3g31790, Tp3g32650, Tp3g32960, Tp3g33020, Tp3g33040, Tp3g33190, Tp3g33950, Tp3g34050,
Tp3g34060, Tp4g00360, Tp4g01970, Tp4g02320, Tp4g02450, Tp4g03390, Tp4g03520, Tp4g04310, Tp4g04910, Tp4g10790, Tp4g10820, Tp4g11250, Tp4g11830, Tp4g11900, Tp4g12760, Tp4g13510, Tp4g14010, Tp4g15780, Tp4g16180, Tp4g16730, Tp4g18530, Tp4g19510, Tp4g19590, Tp4g20620, Tp4g21760,
Tp4g22010, Tp4g23800, Tp4g24550, Tp4g25420, Tp4g25540, Tp4g26560, Tp4g26910, Tp4g27750, Tp4g27760, Tp4g28810, Tp4g28940, Tp5g00030, Tp5g00150, Tp5g00650, Tp5g02960, Tp5g03340, Tp5g03450, Tp5g03840, Tp5g04620, Tp5g05460, Tp5g08260, Tp5g09140, Tp5g09720, Tp5g10850, Tp5g11070,
Tp5g11080, Tp5g12020, Tp5g12420, Tp5g12960, Tp5g13310, Tp5g13410, Tp5g14500, Tp5g15120, Tp5g15560, Tp5g15580, Tp5g15760, Tp5g15790, Tp5g16580, Tp5g16860, Tp5g17570, Tp5g19320, Tp5g19610, Tp5g20320, Tp5g22850, Tp5g23190, Tp5g23340, Tp5g24230, Tp5g24300, Tp5g24910, Tp5g24950,
Tp5g25830, Tp5g25890, Tp5g26170, Tp5g26970, Tp5g28110, Tp5g28820, Tp5g28880, Tp5g28960, Tp5g29120, Tp5g29250, Tp5g29260, Tp5g29290, Tp5g29710, Tp5g30090, Tp5g30200, Tp5g31790, Tp5g32190, Tp5g32630, Tp5g32820, Tp5g32890, Tp5g33840, Tp5g34660, Tp5g35150, Tp5g35840, Tp6g00580,
Tp6g00690, Tp6g01060, Tp6g01150, Tp6g01170, Tp6g02380, Tp6g02420, Tp6g02760, Tp6g04310, Tp6g04870, Tp6g04900, Tp6g04910, Tp6g04920, Tp6g05550, Tp6g05600, Tp6g05900, Tp6g06340, Tp6g06370, Tp6g06390, Tp6g06500, Tp6g07360, Tp6g08010, Tp6g08460, Tp6g08550, Tp6g11600, Tp6g12330,
Tp6g12440, Tp6g13330, Tp6g13840, Tp6g14680, Tp6g15230, Tp6g16570, Tp6g16940, Tp6g17740, Tp6g18630, Tp6g18640, Tp6g18700, Tp6g18870, Tp6g19280, Tp6g19580, Tp6g19590, Tp6g20240, Tp6g21480, Tp6g22690, Tp6g22870, Tp6g22880, Tp6g23350, Tp6g23590, Tp6g24240, Tp6g24380, Tp6g25390,
Tp6g25610, Tp6g26760, Tp6g28370, Tp6g28630, Tp6g28850, Tp6g28980, Tp6g30640, Tp6g30650, Tp6g31320, Tp6g33090, Tp6g33580, Tp6g34010, Tp6g34140, Tp6g34910, Tp6g35210, Tp6g36080, Tp6g36140, Tp6g36430, Tp6g36730, Tp6g37490, Tp6g37630, Tp6g38650, Tp6g39720, Tp6g40750, Tp7g00440,
Tp7g00660, Tp7g01990, Tp7g02210, Tp7g02440, Tp7g03680, Tp7g03760, Tp7g03810, Tp7g03970, Tp7g04010, Tp7g04200, Tp7g04340, Tp7g04400, Tp7g05120, Tp7g06270, Tp7g06840, Tp7g08050, Tp7g11280, Tp7g11510, Tp7g12350, Tp7g12360, Tp7g12440, Tp7g12880, Tp7g13990, Tp7g14990, Tp7g17730,
Tp7g17960, Tp7g18180, Tp7g18220, Tp7g19200, Tp7g19850, Tp7g20510, Tp7g20520, Tp7g20940, Tp7g21380, Tp7g21680, Tp7g21880, Tp7g22010, Tp7g22260, Tp7g22450, Tp7g22480, Tp7g22490, Tp7g23330, Tp7g24210, Tp7g27820, Tp7g27940, Tp7g28510, Tp7g29840, Tp7g32110, Tp7g32920, Tp7g33690,
Tp7g34280, Tp7g35740, Tp7g35790, Tp7g35830
